Organism: Arabidopsis thaliana
Source: MapMan bin assignment (PLAZA 5.0)

Genes assigned to this bin (1):
- DPB2 (DNA polymerase epsilon subunit B2)

MapMan bin: Cell cycle organisation > DNA replication > elongation > DNA polymerase epsilon complex > non-catalytic component Dpb2
Identifier: 13.2.3.3.2
Parent bin: Cell cycle organisation > DNA replication > elongation > DNA polymerase epsilon complex
